D-ribose degradation in Antarctobacter aquimaris

Class: Carbohydrate metabolism. Proteins placed by automatic annotation (unreviewed entries).

Sub-pathway: D-ribose 5-phosphate from beta-D-ribopyranose
Step 2 of 2: ribokinase (EC 2.7.1.15). Genes: rbsK (MAA8898_00233, A0A238JQD4)
  D-ribose + ATP = D-ribose 5-phosphate + ADP + H(+) [RHEA:13697]
